Galactose metabolism in Campylorhamphus procurvoides

Class: Carbohydrate metabolism. Proteins placed by automatic annotation (unreviewed entries).

Member: aldose 1-epimerase (EC 5.1.3.3). Genes: Galm (CAMPRO_R11125, A0A851MQI0)
  alpha-D-glucose = beta-D-glucose [RHEA:10264]
  alpha-D-galactose = beta-D-galactose [RHEA:28675]
Member: UDP-glucose 4-epimerase (EC 5.1.3.2); UDP-N-acetylglucosamine 4-epimerase (EC 5.1.3.7). Genes: Gale (CAMPRO_R04632, A0A851MVA5)
  UDP-alpha-D-glucose = UDP-alpha-D-galactose [RHEA:22168]
  UDP-N-acetyl-alpha-D-glucosamine = UDP-N-acetyl-alpha-D-galactosamine [RHEA:20517]
